Oxidative phosphorylation in Yamadazyma tenuis ATCC 10573

Class: Energy metabolism. Proteins placed by automatic annotation (unreviewed entries).

Other members. Genes: CANTEDRAFT_105290 (G3B3F9), CANTEDRAFT_114195 (G3B3G0), CANTEDRAFT_116840 (G3BC40), CANTEDRAFT_116091 (G3BFN8)
